Pathogenic Escherichia coli infection - Enterobacter hormaechei subsp. hormaechei
KEGG pathway eclz05130
Organism: Enterobacter hormaechei subsp. hormaechei (Prokaryotes > Bacteria > Enterobacteria > Enterobacter)
Genes are placed on KEGG's reference pathway by orthology. The organism may not use every step.
Class: Human Diseases > Infectious disease: bacterial

Genes
- LI64_08920: glyceraldehyde-3-phosphate dehydrogenase [K00134; EC 1.2.1.12]
- LI64_12655: glyceraldehyde-3-phosphate dehydrogenase [K00134; EC 1.2.1.12]
